# Phytohormone action > jasmonic acid > conjugation and degradation > jasmonoyl-amino acid carboxylase

Organism: Daucus carota
Source: MapMan bin assignment (PLAZA 5.0)

Genes assigned to this bin (2):
- DCAR_013377
- DCAR_020764

Identifier: 11.7.3.3
Parent bin: Phytohormone action > jasmonic acid > conjugation and degradation
